Valine, leucine and isoleucine biosynthesis in Henningerozyma blattae
Subsystem of ecModel_batch_improved (Yeast-Species-GEMs, ec_Tetrapisispora_blattae_GEM), a genome-scale metabolic model of Henningerozyma blattae. It holds 62 reactions and 11 genes.

- L-serine -> ammonium + pyruvate in the cytoplasm. L-serine deaminase (EC 4.3.1.17, 4.3.1.19), encoded by I2GVY3_TETBL.
- L-threonine -> 2-oxobutanoate + ammonium in the cytoplasm. L-threonine deaminase (EC 4.3.1.17, 4.3.1.19), encoded by I2GVY3_TETBL.
- (2S)-2-isopropyl-3-oxosuccinate + H+ -> pmet_r_0030 in the mitochondrion. 2-oxo-4-methyl-3-carboxypentanoate decarboxylation (arm), encoded by I2H598_TETBL or I2GXJ8_TETBL.
- 2.2474e-07 prot_I2H598 [cytoplasm] + pmet_r_0030 [mitochondrion] -> 4-methyl-2-oxopentanoate [mitochondrion] + CO2 [mitochondrion]. 2-oxo-4-methyl-3-carboxypentanoate decarboxylation (No1), encoded by I2H598_TETBL.
- 4-methyl-2-oxopentanoate + L-glutamate -> pmet_r_0700_REV in the mitochondrion. leucine transaminase (reversible) (arm), encoded by I2H598_TETBL or I2GXJ8_TETBL.
- 2.584e-07 prot_I2H598 [cytoplasm] + pmet_r_0700_REV [mitochondrion] -> 2-oxoglutarate [mitochondrion] + L-leucine [mitochondrion]. leucine transaminase (reversible) (No1), encoded by I2H598_TETBL.
- 2-oxoglutarate + L-isoleucine -> pmet_r_0664 in the mitochondrion. isoleucine transaminase (arm), encoded by I2H598_TETBL or I2GXJ8_TETBL.
- 2.584e-07 prot_I2H598 [cytoplasm] + pmet_r_0664 [mitochondrion] -> (S)-3-methyl-2-oxopentanoate [mitochondrion] + L-glutamate [mitochondrion]. isoleucine transaminase (No1), encoded by I2H598_TETBL.
- (S)-3-methyl-2-oxopentanoate + L-glutamate -> pmet_r_0664_REV in the mitochondrion. isoleucine transaminase (reversible) (arm), encoded by I2H598_TETBL or I2GXJ8_TETBL.
- 2.584e-07 prot_I2H598 [cytoplasm] + pmet_r_0664_REV [mitochondrion] -> 2-oxoglutarate [mitochondrion] + L-isoleucine [mitochondrion]. isoleucine transaminase (reversible) (No1), encoded by I2H598_TETBL.
- 2-oxoglutarate + L-leucine -> pmet_r_0700 in the mitochondrion. leucine transaminase (arm), encoded by I2H598_TETBL or I2GXJ8_TETBL.
- 3.0933e-07 prot_I2H598 [cytoplasm] + pmet_r_0700 [mitochondrion] -> 4-methyl-2-oxopentanoate [mitochondrion] + L-glutamate [mitochondrion]. leucine transaminase (No1), encoded by I2H598_TETBL.
- 3-methyl-2-oxobutanoate + L-glutamate -> pmet_r_1088_REV in the mitochondrion. valine transaminase, mitochondiral (reversible) (arm), encoded by I2H598_TETBL or I2GXJ8_TETBL.
- 2.584e-07 prot_I2H598 [cytoplasm] + pmet_r_1088_REV [mitochondrion] -> 2-oxoglutarate [mitochondrion] + L-valine [mitochondrion]. valine transaminase, mitochondiral (reversible) (No1), encoded by I2H598_TETBL.
- 2-oxoglutarate + L-valine -> pmet_r_1088 in the mitochondrion. valine transaminase, mitochondiral (arm), encoded by I2H598_TETBL or I2GXJ8_TETBL.
- 2.2474e-07 prot_I2H598 [cytoplasm] + pmet_r_1088 [mitochondrion] -> 3-methyl-2-oxobutanoate [mitochondrion] + L-glutamate [mitochondrion]. valine transaminase, mitochondiral (No1), encoded by I2H598_TETBL.
- 3-methyl-2-oxobutanoate + acetyl-CoA + H2O -> 2-isopropylmalate + CoA + H+ in the mitochondrion. 2-isopropylmalate synthase (EC 2.3.3.13), encoded by I2GXX6_TETBL.
- 2.2474e-07 prot_I2GXJ8 [cytoplasm] + pmet_r_1088 [mitochondrion] -> 3-methyl-2-oxobutanoate [mitochondrion] + L-glutamate [mitochondrion]. valine transaminase, mitochondiral (No2), encoded by I2GXJ8_TETBL.
- 2.584e-07 prot_I2GXJ8 [cytoplasm] + pmet_r_1088_REV [mitochondrion] -> 2-oxoglutarate [mitochondrion] + L-valine [mitochondrion]. valine transaminase, mitochondiral (reversible) (No2), encoded by I2GXJ8_TETBL.
- 3.0933e-07 prot_I2GXJ8 [cytoplasm] + pmet_r_0700 [mitochondrion] -> 4-methyl-2-oxopentanoate [mitochondrion] + L-glutamate [mitochondrion]. leucine transaminase (No2), encoded by I2GXJ8_TETBL.
- 2.584e-07 prot_I2GXJ8 [cytoplasm] + pmet_r_0664_REV [mitochondrion] -> 2-oxoglutarate [mitochondrion] + L-isoleucine [mitochondrion]. isoleucine transaminase (reversible) (No2), encoded by I2GXJ8_TETBL.
- 2.584e-07 prot_I2GXJ8 [cytoplasm] + pmet_r_0664 [mitochondrion] -> (S)-3-methyl-2-oxopentanoate [mitochondrion] + L-glutamate [mitochondrion]. isoleucine transaminase (No2), encoded by I2GXJ8_TETBL.
- 2.584e-07 prot_I2GXJ8 [cytoplasm] + pmet_r_0700_REV [mitochondrion] -> 2-oxoglutarate [mitochondrion] + L-leucine [mitochondrion]. leucine transaminase (reversible) (No2), encoded by I2GXJ8_TETBL.
- 2.2474e-07 prot_I2GXJ8 [cytoplasm] + pmet_r_0030 [mitochondrion] -> 4-methyl-2-oxopentanoate [mitochondrion] + CO2 [mitochondrion]. 2-oxo-4-methyl-3-carboxypentanoate decarboxylation (No2), encoded by I2GXJ8_TETBL.
- H+ + 2 pyruvate -> pmet_r_0097 in the mitochondrion. acetolactate synthase (arm), encoded by (I2H3M6_TETBL and I2H8U8_TETBL) or I2H8U8_TETBL.
- 3.4507e-05 prot_I2H3M6 [cytoplasm] + 3.4507e-05 prot_I2H8U8 [cytoplasm] + pmet_r_0097 [mitochondrion] -> 2-acetyllactic acid [mitochondrion] + CO2 [mitochondrion]. acetolactate synthase (No1), encoded by I2H3M6_TETBL and I2H8U8_TETBL.
- 2-acetyllactic acid [mitochondrion] + H+ [mitochondrion] + NADPH [mitochondrion] + 0.00039683 prot_I2GWX5 [cytoplasm] -> (R)-2,3-dihydroxy-3-methylbutanoate [mitochondrion] + NADP(+) [mitochondrion]. acetohydroxy acid isomeroreductase (No1), encoded by I2GWX5_TETBL.
- (R)-2,3-dihydroxy-3-methylbutanoate -> 3-methyl-2-oxobutanoate + H2O in the mitochondrion. dihydroxy-acid dehydratase (2,3-dihydroxy-3-methylbutanoate) (EC 4.2.1.9), encoded by I2H820_TETBL.
- 3.4507e-05 prot_I2H8U8 [cytoplasm] + pmet_r_0097 [mitochondrion] -> 2-acetyllactic acid [mitochondrion] + CO2 [mitochondrion]. acetolactate synthase (No2), encoded by I2H8U8_TETBL.
- L-threonine [mitochondrion] + 9.6787e-07 prot_I2H1Q1 [cytoplasm] -> 2-oxobutanoate [mitochondrion] + ammonium [mitochondrion]. L-threonine deaminase (No1), encoded by I2H1Q1_TETBL.
- 2-oxobutanoate + H+ + pyruvate -> pmet_r_0016 in the mitochondrion. 2-aceto-2-hydroxybutanoate synthase (arm), encoded by (I2H3M6_TETBL and I2H8U8_TETBL) or I2H8U8_TETBL.
- pmet_r_0016 [mitochondrion] + 1.7253e-05 prot_I2H3M6 [cytoplasm] + 1.7253e-05 prot_I2H8U8 [cytoplasm] -> (S)-2-acetyl-2-hydroxybutanoate [mitochondrion] + CO2 [mitochondrion]. 2-aceto-2-hydroxybutanoate synthase (No1), encoded by I2H3M6_TETBL and I2H8U8_TETBL.
- (S)-2-acetyl-2-hydroxybutanoate [mitochondrion] + H+ [mitochondrion] + NADPH [mitochondrion] + 0.00039683 prot_I2GWX5 [cytoplasm] -> (2R,3R)-2,3-dihydroxy-3-methylpentanoate [mitochondrion] + NADP(+) [mitochondrion]. ketol-acid reductoisomerase (2-aceto-2-hydroxybutanoate) (No1), encoded by I2GWX5_TETBL.
- (2R,3R)-2,3-dihydroxy-3-methylpentanoate -> (S)-3-methyl-2-oxopentanoate + H2O in the mitochondrion. dihydroxy-acid dehydratase (2,3-dihydroxy-3-methylpentanoate) (EC 4.2.1.9), encoded by I2H820_TETBL.
- pmet_r_0016 [mitochondrion] + 1.7253e-05 prot_I2H8U8 [cytoplasm] -> (S)-2-acetyl-2-hydroxybutanoate [mitochondrion] + CO2 [mitochondrion]. 2-aceto-2-hydroxybutanoate synthase (No2), encoded by I2H8U8_TETBL.
- 3-methyl-2-oxobutanoate + acetyl-CoA + H2O -> 2-isopropylmalate + CoA + H+ in the cytoplasm. 2-isopropylmalate synthase (EC 2.3.3.13), encoded by I2GXX6_TETBL.
- 2-isopropylmalate + 2.9965e-05 prot_I2GX39 -> 2-isopropylmaleic acid + H2O in the cytoplasm. 2-isopropylmalate hydratase (reversible) (No1), encoded by I2GX39_TETBL.
- 2-isopropylmaleic acid + H2O + 2.9965e-05 prot_I2GX39 -> 2-isopropylmalate in the cytoplasm. 2-isopropylmalate hydratase (No1), encoded by I2GX39_TETBL.
- 2-isopropylmaleic acid + H2O + 2.9965e-05 prot_I2GX39 -> (2R,3S)-3-isopropylmalate in the cytoplasm. 3-isopropylmalate dehydratase (reversible) (No1), encoded by I2GX39_TETBL.
- (2R,3S)-3-isopropylmalate + NAD -> (2S)-2-isopropyl-3-oxosuccinate + H+ + NADH in the cytoplasm. 3-isopropylmalate dehydrogenase (EC 1.1.1.85), encoded by I2H0R4_TETBL.
- (2S)-2-isopropyl-3-oxosuccinate + H+ -> pmet_r_0029 in the cytoplasm. 2-oxo-4-methyl-3-carboxypentanoate decarboxylation (arm), encoded by I2H598_TETBL or I2GXJ8_TETBL.
- 2.2474e-07 prot_I2H598 + pmet_r_0029 -> 4-methyl-2-oxopentanoate + CO2 in the cytoplasm. 2-oxo-4-methyl-3-carboxypentanoate decarboxylation (No1), encoded by I2H598_TETBL.
- 4-methyl-2-oxopentanoate + L-glutamate -> pmet_r_0699_REV in the cytoplasm. leucine transaminase (reversible) (arm), encoded by I2H598_TETBL or I2GXJ8_TETBL.
- 2.584e-07 prot_I2H598 + pmet_r_0699_REV -> 2-oxoglutarate + L-leucine in the cytoplasm. leucine transaminase (reversible) (No1), encoded by I2H598_TETBL.
- 2-oxoglutarate + L-isoleucine -> pmet_r_0663 in the cytoplasm. isoleucine transaminase (arm), encoded by I2H598_TETBL or I2GXJ8_TETBL.
- 2.584e-07 prot_I2H598 + pmet_r_0663 -> (S)-3-methyl-2-oxopentanoate + L-glutamate in the cytoplasm. isoleucine transaminase (No1), encoded by I2H598_TETBL.
- (S)-3-methyl-2-oxopentanoate + L-glutamate -> pmet_r_0663_REV in the cytoplasm. isoleucine transaminase (reversible) (arm), encoded by I2H598_TETBL or I2GXJ8_TETBL.
- 2.584e-07 prot_I2H598 + pmet_r_0663_REV -> 2-oxoglutarate + L-isoleucine in the cytoplasm. isoleucine transaminase (reversible) (No1), encoded by I2H598_TETBL.
- 2-oxoglutarate + L-leucine -> pmet_r_0699 in the cytoplasm. leucine transaminase (arm), encoded by I2H598_TETBL or I2GXJ8_TETBL.
- 3.0933e-07 prot_I2H598 + pmet_r_0699 -> 4-methyl-2-oxopentanoate + L-glutamate in the cytoplasm. leucine transaminase (No1), encoded by I2H598_TETBL.
- 3-methyl-2-oxobutanoate + L-glutamate -> pmet_r_1087_REV in the cytoplasm. valine transaminase (reversible) (arm), encoded by I2H598_TETBL or I2GXJ8_TETBL.
- 2.584e-07 prot_I2H598 + pmet_r_1087_REV -> 2-oxoglutarate + L-valine in the cytoplasm. valine transaminase (reversible) (No1), encoded by I2H598_TETBL.
- 2-oxoglutarate + L-valine -> pmet_r_1087 in the cytoplasm. valine transaminase (arm), encoded by I2H598_TETBL or I2GXJ8_TETBL.
- 2.2474e-07 prot_I2H598 + pmet_r_1087 -> 3-methyl-2-oxobutanoate + L-glutamate in the cytoplasm. valine transaminase (No1), encoded by I2H598_TETBL.
- 2.2474e-07 prot_I2GXJ8 + pmet_r_1087 -> 3-methyl-2-oxobutanoate + L-glutamate in the cytoplasm. valine transaminase (No2), encoded by I2GXJ8_TETBL.
- 2.584e-07 prot_I2GXJ8 + pmet_r_1087_REV -> 2-oxoglutarate + L-valine in the cytoplasm. valine transaminase (reversible) (No2), encoded by I2GXJ8_TETBL.
- 3.0933e-07 prot_I2GXJ8 + pmet_r_0699 -> 4-methyl-2-oxopentanoate + L-glutamate in the cytoplasm. leucine transaminase (No2), encoded by I2GXJ8_TETBL.
- 2.584e-07 prot_I2GXJ8 + pmet_r_0663_REV -> 2-oxoglutarate + L-isoleucine in the cytoplasm. isoleucine transaminase (reversible) (No2), encoded by I2GXJ8_TETBL.
- 2.584e-07 prot_I2GXJ8 + pmet_r_0663 -> (S)-3-methyl-2-oxopentanoate + L-glutamate in the cytoplasm. isoleucine transaminase (No2), encoded by I2GXJ8_TETBL.
- 2.584e-07 prot_I2GXJ8 + pmet_r_0699_REV -> 2-oxoglutarate + L-leucine in the cytoplasm. leucine transaminase (reversible) (No2), encoded by I2GXJ8_TETBL.
- 2.2474e-07 prot_I2GXJ8 + pmet_r_0029 -> 4-methyl-2-oxopentanoate + CO2 in the cytoplasm. 2-oxo-4-methyl-3-carboxypentanoate decarboxylation (No2), encoded by I2GXJ8_TETBL.
- (2R,3S)-3-isopropylmalate + 2.9965e-05 prot_I2GX39 -> 2-isopropylmaleic acid + H2O in the cytoplasm. 3-isopropylmalate dehydratase (No1), encoded by I2GX39_TETBL.